3-deoxy-D-manno-octulosonate biosynthesis in Citrobacter rodentium ICC168

Class: Carbohydrate biosynthesis. Proteins placed by automatic annotation (unreviewed entries).

Sub-pathway: 3-deoxy-D-manno-octulosonate from D-ribulose 5-phosphate
Step 2 of 3: 3-deoxy-8-phosphooctulonate synthase (EC 2.5.1.55). Genes: kdsA (ROD_17981, D2TLA4)
  D-arabinose 5-phosphate + phosphoenolpyruvate + H2O = 3-deoxy-alpha-D-manno-2-octulosonate-8-phosphate + phosphate [RHEA:14053]
Step 3 of 3: 3-deoxy-manno-octulosonate-8-phosphatase (EC 3.1.3.45). Genes: kdsC (ROD_46221, D2TP84)
  3-deoxy-alpha-D-manno-2-octulosonate-8-phosphate + H2O = 3-deoxy-alpha-D-manno-oct-2-ulosonate + phosphate [RHEA:11500]
